Organism: Ferrimicrobium acidiphilum DSM 19497. Proteins placed by automatic annotation (unreviewed entries).

Sub-pathway: phenylpyruvate from prephenate
Step 1 of 1: prephenate dehydratase (EC 4.2.1.51). Genes: pheA2 (FEAC_23630, A0A0D8FSG1), pheA1 (FEAC_16420, A0A0D8FTF4)
  prephenate + H(+) = 3-phenylpyruvate + CO2 + H2O [RHEA:21648]

Pathway: L-phenylalanine biosynthesis (amino-acid biosynthesis) in Ferrimicrobium acidiphilum DSM 19497.
